Receptor: FZD2
Organism: Macaca mulatta

Ligands in cell-cell communication lists:
SFRP1: listed by ConnectomeDB2025; inferred from the human pair; PMID 16172602
WNT1: listed by ConnectomeDB2025; inferred from the human pair; PMID 28733458
WNT11: listed by ConnectomeDB2025; inferred from the human pair; PMID 29717114
WNT2: listed by ConnectomeDB2025; inferred from the human pair; PMID 32766155
WNT3: listed by ConnectomeDB2025; inferred from the human pair; PMID 28733458
WNT3A: listed by ConnectomeDB2025; inferred from the human pair; PMID 19910923, 25605717, 28733458
WNT4: listed by ConnectomeDB2025; inferred from the human pair; PMID 25605717, 31216173
WNT5A: listed by ConnectomeDB2025; inferred from the human pair; PMID 19910923, 25605717, 9389482
WNT5B: listed by ConnectomeDB2025; inferred from the human pair; PMID 25605717, 27036869
WNT7B: listed by ConnectomeDB2025; inferred from the human pair; PMID 28733458